MapMan bin: Lipid metabolism > lipid trafficking > endoplasmic reticulum-plastid lipid transfer > long-chain acyl-CoA synthetase (LACS9)
Species: Zoysia japonica ssp. nagirizaki
Database: MapMan bin assignment (PLAZA 5.0)
Identifier: 5.8.2.5
Parent bin: Lipid metabolism > lipid trafficking > endoplasmic reticulum-plastid lipid transfer

Genes assigned to this bin (3):
- Zjn_sc00028.1.g01540.1.am.mkhc
- Zjn_sc00097.1.g00940.1.am.mkhc
- Zjn_sc00259.1.g00050.1.am.mkhc
